Base excision repair - Bradysia coprophila
KEGG pathway bcoo03410
Organism: Bradysia coprophila (Eukaryotes > Animals > Insects > Diptera)
Projected from a reference pathway through KEGG orthologs, so not all of it need apply to this organism.
Class: Genetic Information Processing > Replication and repair

[Genes]
  PolE1 (119068688): DNA polymerase epsilon catalytic subunit 1 [K02324; EC 2.7.7.7]
  PolE2 (119072870): DNA polymerase epsilon subunit 2 [K02325; EC 2.7.7.7]
  Chrac-14 (119079442): DNA polymerase epsilon subunit 3 [K02326; EC 2.7.7.7]
  PolD1 (119066943): DNA polymerase delta catalytic subunit [K02327; EC 2.7.7.7]
  PolD2 (119076980): DNA polymerase delta subunit 2 [K02328]
  PolG1 (119068140): DNA polymerase subunit gamma-1, mitochondrial [K02332; EC 2.7.7.7]
  PolG2 (119080679): DNA polymerase gamma 2 [K02333]
  119070834: DNA polymerase delta subunit 3 [K03504]
  PolE4 (119074245): DNA polymerase epsilon subunit 4-like [K03506; EC 2.7.7.7]
  119077318: uracil-DNA glycosylase-like isoform X1 [K03648; EC 3.2.2.27]
  119074661: putative 3-methyladenine DNA glycosylase [K03652; EC 3.2.2.21]
  119073787: LOW QUALITY PROTEIN: N-glycosylase/DNA lyase-like [K03660; EC 3.2.2.-, 4.2.99.18]
  Ogg1 (119075901): N-glycosylase/DNA lyase [K03660; EC 3.2.2.-, 4.2.99.18]
  Fen1 (119072058): flap endonuclease-1 [K04799; EC 3.1.-.-]
  PCNA (119078975): proliferating cell nuclear antigen [K04802]
  119074301: uncharacterized protein LOC119074301 isoform X1 [K07759; EC 3.2.1.143]
  119085601: poly(ADP-ribose) glycohydrolase isoform X1 [K07759; EC 3.2.1.143]
  119078295: uncharacterized protein F21D5.5-like [K08073; EC 3.1.3.32, 2.7.1.78]
  DNAlig1 (119069187): DNA ligase 1 isoform X1 [K10747; EC 6.5.1.1, 6.5.1.6, 6.5.1.7]
  Gnf1 (119082202): replication factor C subunit 1 [K10754]
  Rrp1 (119076369): DNA-(apurinic or apyrimidinic site) endonuclease [K10771; EC 3.1.11.2]
  Nthl1 (119079864): endonuclease III-like protein 1 [K10773; EC 3.2.2.-, 4.2.99.18]
  DNAlig3 (119067920): DNA ligase 3 [K10776; EC 6.5.1.1]
  Dsp1 (119068314): high mobility group protein B1 [K10802]
  XRCC1 (119075874): DNA-repair protein XRCC1 [K10803]
  gkt (119074582): tyrosyl-DNA phosphodiesterase 1 [K10862; EC 3.1.4.-]
  119074534: ADP-ribose glycohydrolase ARH3-like [K11687; EC 3.2.1.143]
  119076293: poly [ADP-ribose] polymerase-like [K24070; EC 2.4.2.30]
  Parp1 (119076817): poly [ADP-ribose] polymerase [K24070; EC 2.4.2.30]
